L-threonine degradation via oxydo-reductase pathway in Porphyromonas uenonis 60-3

Class: Amino-acid degradation. Proteins placed by automatic annotation (unreviewed entries).

Sub-pathway: glycine from L-threonine
Step 2 of 2: glycine C-acetyltransferase (EC 2.3.1.29). Genes: kbl (PORUE0001_1644, C2MA14)
  glycine + acetyl-CoA = (2S)-2-amino-3-oxobutanoate + CoA [RHEA:20736]
